# Cobalamin transport and metabolism - Metabacillus dongyingensis
KEGG pathway mdg04980
Organism: Metabacillus dongyingensis (Prokaryotes > Bacteria > Bacilli > Metabacillus)
Projected from a reference pathway through KEGG orthologs, so not all of it need apply to this organism.
Class: Organismal Systems > Digestive system

[Interactions and regulation (reference wiring, genes placed by orthology)]
* K8L98_16710 [MMAB] activates Cob(II)alamin by binding.
* Cobamide coenzyme activates scpA/K8L98_17195 [MUT].
* Cobamide coenzyme binds meaB.
* meaB binds scpA/K8L98_17195 [MUT].

[Genes]
* K8L98_16710: cob(I)yrinic acid a,c-diamide adenosyltransferase [K00798; EC 2.5.1.17]
* meaB (K8L98_17185): methylmalonyl Co-A mutase-associated GTPase MeaB [K07588; EC 3.6.5.-]
* scpA (K8L98_17190): methylmalonyl-CoA mutase [K01847; EC 5.4.99.2]
* K8L98_17195: hypothetical protein [K01847; EC 5.4.99.2]
* metH (K8L98_05670): methionine synthase [K00548; EC 2.1.1.13]
